Organism: Photorhabdus namnaonensis. Proteins placed by automatic annotation (unreviewed entries).

Sub-pathway: L-ornithine from N(2)-acetyl-L-ornithine (linear)
Step 1 of 1: acetylornithine deacetylase (EC 3.5.1.16). Genes: argE (Phpb_00048, A0A1B8YPA8)
  N(2)-acetyl-L-ornithine + H2O = L-ornithine + acetate [RHEA:15941]

Sub-pathway: N(2)-acetyl-L-ornithine from L-glutamate
Step 1 of 4: amino-acid N-acetyltransferase (EC 2.3.1.1). Genes: argA (Phpb_04229, A0A1B8YCA9)
  L-glutamate + acetyl-CoA = N-acetyl-L-glutamate + CoA + H(+) [RHEA:24292]
Step 2 of 4: acetylglutamate kinase (EC 2.7.2.8). Genes: argB (Phpb_00050, A0A1B8YP38)
  N-acetyl-L-glutamate + ATP = N-acetyl-L-glutamyl 5-phosphate + ADP [RHEA:14629]
Step 3 of 4: N-acetyl-gamma-glutamyl-phosphate reductase (EC 1.2.1.38). Genes: argC (Phpb_00049, A0A1B8YNX1)
  N-acetyl-L-glutamate 5-semialdehyde + phosphate + NADP(+) = N-acetyl-L-glutamyl 5-phosphate + NADPH + H(+) [RHEA:21588]
Step 4 of 4: acetylornithine transaminase (EC 2.6.1.11); succinyldiaminopimelate transaminase (EC 2.6.1.17). Genes: astC (Phpb_01478, A0A1B8YJP4), argD_1 (Phpb_01339, A0A1B8YK86)
  N(2)-acetyl-L-ornithine + 2-oxoglutarate = N-acetyl-L-glutamate 5-semialdehyde + L-glutamate [RHEA:18049]
  N-succinyl-(2S,6S)-2,6-diaminopimelate + 2-oxoglutarate = (S)-2-succinylamino-6-oxoheptanedioate + L-glutamate [RHEA:11960]

Sub-pathway: carbamoyl phosphate from bicarbonate
Step 1 of 1: carbamoyl-phosphate synthase (glutamine-hydrolyzing) (EC 6.3.5.5). Genes: carA (Phpb_04254, A0A1B8YC88)
  hydrogencarbonate + L-glutamine + 2 ATP + H2O = carbamoyl phosphate + L-glutamate + 2 ADP + phosphate + 2 H(+) [RHEA:18633]
  L-glutamine + H2O = L-glutamate + NH4(+) [RHEA:15889]
Step 1 of 1: carbamoyl-phosphate synthase (glutamine-hydrolyzing) (EC 6.3.5.5); carbamoyl-phosphate synthase (ammonia) (EC 6.3.4.16). Genes: carB (Phpb_04255, A0A1B8YBW7)
  hydrogencarbonate + L-glutamine + 2 ATP + H2O = carbamoyl phosphate + L-glutamate + 2 ADP + phosphate + 2 H(+) [RHEA:18633]
  hydrogencarbonate + NH4(+) + 2 ATP = carbamoyl phosphate + 2 ADP + phosphate + 2 H(+) [RHEA:18029]

Sub-pathway: L-arginine from L-ornithine and carbamoyl phosphate
Step 2 of 3: argininosuccinate synthase (EC 6.3.4.5). Genes: argG_1 (Phpb_00051, A0A1B8YP33)
  L-citrulline + L-aspartate + ATP = 2-(N(omega)-L-arginino)succinate + AMP + diphosphate + H(+) [RHEA:10932]
Step 3 of 3: argininosuccinate lyase (EC 4.3.2.1). Genes: argH (Phpb_00052, A0A1B8YP19)
  2-(N(omega)-L-arginino)succinate = fumarate + L-arginine [RHEA:24020]

Not placed at a step:
Other members. Genes: argG_2 (Phpb_04349, A0A1B8YBH0), argR (Phpb_04371, A0A1B8YBT5)

Pathway: L-arginine biosynthesis (amino-acid biosynthesis) in Photorhabdus namnaonensis.
